Cell division > cell cycle organisation > metaphase to anaphase transition > Anaphase-Promoting Complex/Cyclosome (APC/C)-dependent ubiquitination > APC/C E3 ubiquitin protein ligase complex > catalytic core subcomplex
Beta vulgaris subsp. vulgaris, MapMan bin assignment (MapMan store resource 534)

Identifier: 13.2.4.1.1.3
Parent bin: Cell division > cell cycle organisation > metaphase to anaphase transition > Anaphase-Promoting Complex/Cyclosome (APC/C)-dependent ubiquitination > APC/C E3 ubiquitin protein ligase complex
Child terms with annotated genes: Cell division > cell cycle organisation > metaphase to anaphase transition > Anaphase-Promoting Complex/Cyclosome (APC/C)-dependent ubiquitination > APC/C E3 ubiquitin protein ligase complex > catalytic core subcomplex > scaffold component APC2 (1); Cell division > cell cycle organisation > metaphase to anaphase transition > Anaphase-Promoting Complex/Cyclosome (APC/C)-dependent ubiquitination > APC/C E3 ubiquitin protein ligase complex > catalytic core subcomplex > component APC10 (1); Cell division > cell cycle organisation > metaphase to anaphase transition > Anaphase-Promoting Complex/Cyclosome (APC/C)-dependent ubiquitination > APC/C E3 ubiquitin protein ligase complex > catalytic core subcomplex > component APC11 (1)

Cell division > cell cycle organisation > metaphase to anaphase transition > Anaphase-Promoting Complex/Cyclosome (APC/C)-dependent ubiquitination > APC/C E3 ubiquitin protein ligase complex > catalytic core subcomplex > scaffold component APC2 (1):
bv6_153520_poum

Cell division > cell cycle organisation > metaphase to anaphase transition > Anaphase-Promoting Complex/Cyclosome (APC/C)-dependent ubiquitination > APC/C E3 ubiquitin protein ligase complex > catalytic core subcomplex > component APC10 (1):
bv4_091840_cgaj

Cell division > cell cycle organisation > metaphase to anaphase transition > Anaphase-Promoting Complex/Cyclosome (APC/C)-dependent ubiquitination > APC/C E3 ubiquitin protein ligase complex > catalytic core subcomplex > component APC11 (1):
- bv4_079360_xhxe
